A KEGG organism pathway
Organism: Deinococcus actinosclerus (Prokaryotes > Bacteria > Deinococcota > Deinococcus)
Derived from the reference map by orthology, which does not show that the pathway is active here.

Reaction sequence 1 (genes listed for only part of it)
Step 1: D-Glucose 1-phosphate => dTDP-glucose. dTTP + D-Glucose 1-phosphate <=> Diphosphate + dTDP-glucose (R02328, EC 2.7.7.24). Catalysed by glucose-1-phosphate thymidylyltransferase: AUC44_13690, AUC44_14990, AUC44_15020.
Step 2: dTDP-glucose => dTDP-4-oxo-6-deoxy-D-glucose. Reaction R06513. No gene is listed for this step.
Step 3: dTDP-4-oxo-6-deoxy-D-glucose <=> dTDP-4-dehydro-beta-L-rhamnose (R06514, EC 5.1.3.13). Catalysed by dTDP-4-dehydrorhamnose 3,5-epimerase: AUC44_14985.
Step 4: dTDP-4-dehydro-beta-L-rhamnose => dTDP-L-rhamnose. dTDP-L-rhamnose + NADP+ <=> dTDP-4-dehydro-beta-L-rhamnose + NADPH + H+ (R02777, EC 1.1.1.133). Catalysed by dTDP-4-dehydrorhamnose reductase: AUC44_14980.

Further reactions
- N-Acetyl-D-mannosamine => N-Acetyl-D-mannosamine 6-phosphate. ATP + N-Acetyl-D-mannosamine <=> ADP + N-Acetyl-D-mannosamine 6-phosphate (R02705, EC 2.7.1.60). Catalysed by N-acylmannosamine kinase: AUC44_07400.
- UDP-N-acetyl-alpha-D-glucosamine <=> UDP-N-acetyl-D-mannosamine (R00420, EC 5.1.3.14). Catalysed by UDP-N-acetylglucosamine 2-epimerase (non-hydrolysing): AUC44_07320.
- D-Mannose 1-phosphate <=> GDP-mannose. GTP + D-Mannose 1-phosphate <=> Diphosphate + GDP-mannose (R00885, EC 2.7.7.13). Catalysed by mannose-1-phosphate guanylyltransferase: AUC44_15015.
- N-Acetyl-alpha-D-glucosamine 1-phosphate => UDP-N-acetyl-alpha-D-glucosamine. UTP + N-Acetyl-alpha-D-glucosamine 1-phosphate <=> Diphosphate + UDP-N-acetyl-alpha-D-glucosamine (R00416, EC 2.7.7.23). Catalysed by bifunctional UDP-N-acetylglucosamine pyrophosphorylase / glucosamine-1-phosphate N-acetyltransferase: AUC44_03645.

The pathway described above: O-Antigen nucleotide sugar biosynthesis - Deinococcus actinosclerus
KEGG pathway dab00541
Class: Metabolism > Glycan biosynthesis and metabolism
